Fatty acyl-CoA biosynthesis

Organism: Sus scrofa
Source: Reactome R-SSC-75105; GO: fatty-acyl-CoA biosynthetic process (GO:0046949)

Inferred computationally, by protein orthology, from the curated human pathway; names of forms and residue numbers follow that pathway's proteins.

PMID: 25360565

Part of: Fatty acid metabolism
Child pathways:
- Synthesis of very long-chain fatty acyl-CoAs

Steps, following the curated links (steps without a link are placed after those that make their inputs):

1. ACLY tetramer transforms CIT to Ac-CoA
Citrate + ATP + CoA-SH → Ac-CoA + ADP + OA + Pi
Compartment: cytosol
Enzyme or catalyst: ACLY tetramer, ATP citrate synthase activity (EC 2.3.3.8)
Activators (+): MORC2
Where:
  CoA-SH = coenzyme A(4-)
  Ac-CoA = acetyl-CoA(4-)
  OA = oxaloacetate(2-)
  ACLY tetramer = complex of 4 ACLY
PMID: 23932781, 1371749, 37051670, 24286864, 33917812, 36581208, 22102020
Follows, from another pathway: SLC25A1 exchanges CIT and MAL (in Organic anion transport by SLC5/17/25 transporters)
Leads to: step 2
Leads on, in another pathway, to: 2 acetyl-CoA => acetoacetyl-CoA + CoA (in Lanosterol biosynthesis); Formation of Malonyl-CoA from Acetyl-CoA (in Carnitine shuttle); Btn-ACACB:2Mn2+ polymer carboxylates Ac-CoA to form Mal-CoA (in Carnitine shuttle)

2. Formation of Malonyl-CoA from Acetyl-CoA (liver)
Ac-CoA + HCO3- + ATP → ADP + H+ + Pi + Mal-CoA
Compartment: cytosol
Enzyme or catalyst: Btn-ACACA, acetyl-CoA carboxylase activity (EC 6.4.1.2)
Activators (+): Citrate
Where:
  HCO3- = hydrogencarbonate
  Mal-CoA = malonyl-CoA(5-)
  Btn-ACACA: with N6-biotinyl-L-lysine at 786
PMID: 16854592, 18455495, 7732023
Leads to: step 4

3. Formation of fatty acid synthase (FAS) dimer
2 phospho-FASN → FASN dimer
Compartment: cytosol
Enzyme or catalyst: phospho-FASN, fatty acid synthase activity (EC 2.3.1.85)
Where:
  phospho-FASN: with O-phosphopantetheine-L-serine at 2156
  FASN dimer = complex of 2 phospho-FASN
PMID: 18455495
Leads to: step 4

4. Conversion of malonyl-CoA and acetyl-CoA to palmitate
Ac-CoA + 14 H+ + 7 Mal-CoA + 14 NADPH → 6 H2O + 14 NADP+ + PALM + 7 CO2 + 8 CoA-SH
Compartment: cytosol
Enzyme or catalyst: FASN dimer, fatty acid synthase activity (EC 2.3.1.85)
Where:
  PALM = hexadecanoate
PMID: 12689621, 7567999

5. SLC27A2 ligates CoA to bempedoic acid to form ETC-1002-CoA
bempedoic acid + ATP + CoA-SH → ETC-1002-CoA + PPi + AMP
Compartment: cytosol
Enzyme or catalyst: SLC27A2 [endoplasmic reticulum membrane], long-chain fatty acid-CoA ligase activity (EC 6.2.1.3)
Where:
  bempedoic acid = bempedoic acid [Guide to Pharmacology:8321]
  ETC-1002-CoA = bempedoic acid [Guide to Pharmacology:8321]
PMID: 27892461
Leads to: step 6

6. ACLY tetramer binds ETC-1002-CoA
ETC-1002-CoA + ACLY tetramer → ACLY tetramer:ETC-1002-CoA
Compartment: cytosol
Where:
  ACLY tetramer:ETC-1002-CoA = complex of ETC-1002-CoA, ACLY tetramer
PMID: 23118444, 27892461

7. PPT1 hydrolyses palmitoylated proteins
PALM:protein + H2O → PALM + protein + H+
Compartment: lysosomal lumen
Enzyme or catalyst: PPT1, palmitoyl-(protein) hydrolase activity (EC 3.1.2.22)
Where:
  PALM:protein = complex of PALM, protein
PMID: 22465940, 20470824, 7901201, 23700546, 7916016

8. SCD5 desaturates ST-CoA to OLE-CoA
O2 + ST-CoA + 2 H+ + 2 Fe(2+)Cb5 → 2 H2O + 2 Fe(3+)Cb5 + OLE-CoA
Compartment: cytosol
Enzyme or catalyst: SCD5 dimer [endoplasmic reticulum membrane], stearoyl-CoA 9-desaturase activity (EC 1.14.19.1)
Where:
  ST-CoA = stearoyl-CoA(4-)
  Fe(2+)Cb5 = ferrocytochrome b5
  Fe(3+)Cb5 = ferricytochrome b5
  OLE-CoA = oleoyl-CoA(4-)
  SCD5 dimer = complex of 2 SCD5
PMID: 15907797, 15610069
Follows, from another pathway: TECR,TECRL dehydrogenate TOD-CoA to ST-CoA (in Synthesis of very long-chain fatty acyl-CoAs)

9. 2xHSD17B8:2xCBR4 reduces 3OA-ACP to 3HA-ACP
3OA-ACP + NADPH + H+ → NADP+ + 3HA-ACP
Compartment: mitochondrial matrix
Enzyme or catalyst: 2xHSD17B8:2xCBR4, 3-oxoacyl-[acyl-carrier-protein] reductase (NADPH) activity (active unit: CBR4) (EC 1.1.1.100)
Where:
  3OA-ACP = O-(S-3-oxoacylpantetheine-4'-phosphoryl)-L-serine(1-) residue
  3HA-ACP = O-[S-(3R)-3-hydroxyacylpantetheine-4'-phosphoryl]serine(1-) residue
  2xHSD17B8:2xCBR4 = complex of 2 CBR4, 2 HSD17B8
PMID: 19571038, 25203508, 15668256, 17978863

10. RPP14 (HTD2) dehydrates 3HA-CoA to t2E-CoA
3HA-CoA → t2E-CoA + H2O
Compartment: mitochondrial matrix
Enzyme or catalyst: HTD2, 3-hydroxyacyl-CoA dehydratase activity (EC 4.2.1.150, 4.2.1.74)
Where:
  3HA-CoA = (R)-3-hydroxyacyl-CoA(4-)
  t2E-CoA = 2,3-trans-enoyl CoA(4-)
PMID: 17898086

11. PPT2 hydrolyses PALMCoA to PALM
PALM-CoA + H2O → PALM + CoA-SH + H+
Compartment: lysosomal lumen
Enzyme or catalyst: PPT2, palmitoyl hydrolase activity
Where:
  PALM-CoA = palmitoyl-CoA(4-)
PMID: 22465940, 9341199, 20470824, 23700546

Genes (sub-pathways included) (33): A5A8Z8, ACACA, ACLY, ACSBG1, ACSBG2, ACSF3, ACSL1, ACSL3, ACSL4, ACSL5, ACSL6, CBR4, ELOVL1, ELOVL2, ELOVL3, ELOVL5, ELOVL6, ELOVL7, FASN, HACD1, HACD2, HACD3, HACD4, HSD17B12, HSD17B3, HSD17B8, HTD2, MORC2, PPT1, SCD5, SLC27A2, TECR, TECRL